S-adenosylmethioninamine biosynthesis in Capsaspora owczarzaki ATCC 30864

Class: Amine and polyamine biosynthesis. Proteins placed by automatic annotation (unreviewed entries).

Other members. Genes: CAOG_002293 (A0A0D2WL10)
